One subsystem of 244292.6 (emmamglass/ProbioticsAndWomensHealth), a genome-scale metabolic model of Mycobacterium nebraskense: 10 reactions and 23 genes.
The model file names no subsystems; reactions are grouped by the subsystem or pathway that their identifiers have in BiGG, VMH, KEGG or MetaCyc, so a group may be only a fragment of its pathway.
Identifiers like rdi:CMV14_14525 are KEGG genes, often of other species, which seem to stand in for this genome's matching genes.

1. 5-carboxyvanillate 5-carboxy-lyase (vanillate-forming)
   4-Hydroxy-5-methoxy-1,3-benzenedicarboxylate + H+ -> Vanillate + CO2  (cytosol)
   Genes: rdi:CMV14_14525 or brf:E4M01_02255

2. vanillate:oxygen oxidoreductase (demethylating), EC 1.14.13.82
   NADH + O2 + H+ + Vanillate -> Protocatechuate + H2O + NAD + Formaldehyde  (cytosol)
   Genes: caba:SBC2_69980 or mmt:Metme_3553 or cbw:RR42_s2468

3. vanillin:NAD oxidoreductase, EC 1.2.1.67
   Vanillin + H2O + NAD <-> NADH + 2 H+ + Vanillate  (cytosol)
   Genes: phr:C6569_00880

4. rxn07627, EC 1.14.13.-
   Thiobenzamide + NADPH + O2 + H+ <-> Thiobenzamide S-oxide + H2O + NADP  (cytosol)
   Genes: reb:XU06_23540 or mchi:AN480_03820 or mdr:MDOR_10930 or mmae:MMARE11_50960 or mpa:MAP_0180

5. rxn07628, EC 1.14.13.-
   Thiobenzamide S-oxide + NADPH + O2 + H+ <-> Thiobenzamide S,S-dioxide + H2O + NADP  (cytosol)
   Genes: reb:XU06_23540 or mchi:AN480_03820 or mdr:MDOR_10930 or mmae:MMARE11_50960 or mpa:MAP_0180

6. benzamide hydro-lyase, EC 4.2.1.84
   Cyanobenzene + H2O <-> Benzamide  (cytosol)
   Genes: tmo:TMO_0454 or shy:SHJG_0832

7. Acylamide aminohydrolase, EC 3.5.1.4
   Benzamide + H2O -> NH3 + Benzoate  (cytosol)
   Genes: mpa:MAP_2143 or mkn:MKAN_11480 or lagg:B0E33_10030 or mter:4434518_00480 or mpa:MAP_2954c or mchi:AN480_07575

8. Anthranilate,Nadh:Oxygen Oxidoreductase (1,2-Hydroxylating, Deaminating, Decarboxylating), EC 1.14.12.1
   Anthranilate + NADH + O2 + 3 H+ -> NAD + CO2 + NH3 + Catechol  (cytosol)
   Genes: pse:NH8B_0398 or cpra:CPter91_0139

9. Anthranilate,Nadph:Oxygen Oxidoreductase (1,2-Hydroxylating, Deaminating, Decarboxylating), EC 1.14.12.1
   NADPH + O2 + 3 H+ + Anthranilate -> NADP + CO2 + NH3 + Catechol  (cytosol)
   Genes: pse:NH8B_0398 or cpra:CPter91_0139

10. Benzoyl phosphate phosphohydrolase, EC 3.6.1.7
   Benzoyl phosphate + H2O -> Phosphate + H+ + Benzoate  (cytosol)
   Genes: mmal:CKJ54_17120 or pecq:AD017_30410

Genes: rdi:CMV14_14525, brf:E4M01_02255, reb:XU06_23540, mchi:AN480_03820, mdr:MDOR_10930, mmae:MMARE11_50960, mpa:MAP_0180, caba:SBC2_69980, mmt:Metme_3553, cbw:RR42_s2468, mpa:MAP_2143, mkn:MKAN_11480, lagg:B0E33_10030, mter:4434518_00480, mpa:MAP_2954c, mchi:AN480_07575, tmo:TMO_0454, shy:SHJG_0832, pse:NH8B_0398, cpra:CPter91_0139, phr:C6569_00880, mmal:CKJ54_17120, pecq:AD017_30410

Subsystem: Aminobenzoate degradation